MapMan bin: Photosynthesis > photophosphorylation > linear electron flow > ferredoxin-NADP reductase (FNR) activity
Species: Glycine max
Database: MapMan bin assignment (MapMan store resource 533)
Identifier: 1.1.5.2
Parent bin: Photosynthesis > photophosphorylation > linear electron flow
Child terms with annotated genes: Photosynthesis > photophosphorylation > linear electron flow > ferredoxin-NADP reductase (FNR) activity > ferredoxin-NADP oxidoreductase (3); Photosynthesis > photophosphorylation > linear electron flow > ferredoxin-NADP reductase (FNR) activity > FNR membrane-tethering (5); Photosynthesis > photophosphorylation > linear electron flow > ferredoxin-NADP reductase (FNR) activity > regulatory protein (LIR1) of FNR activity (2)

Photosynthesis > photophosphorylation > linear electron flow > ferredoxin-NADP reductase (FNR) activity > ferredoxin-NADP oxidoreductase (3):
LOC100798467, LOC100802032, LOC100793840

Photosynthesis > photophosphorylation > linear electron flow > ferredoxin-NADP reductase (FNR) activity > FNR membrane-tethering (5):
LOC100802919, LOC100779056, LOC100784482, glyma.12g046100, LOC100810796

Photosynthesis > photophosphorylation > linear electron flow > ferredoxin-NADP reductase (FNR) activity > regulatory protein (LIR1) of FNR activity (2):
LOC100305960 LOC100816615
